MapMan bin: RNA processing > RNA modification > tRNA methylation > tRNA cytidine-methyltransferase (TRM140)
Species: Zea mays
Database: MapMan bin assignment (PLAZA 5.0)
Identifier: 16.5.7.13
Parent bin: RNA processing > RNA modification > tRNA methylation

Genes assigned to this bin (1):
- LOC100272349 (uncharacterized LOC100272349)
